# Vesicle trafficking > retrograde trafficking > Coat protein I (COPI) coatomer machinery > coat protein complex > subunit epsilon

Organism: Physcomitrium patens
Source: MapMan bin assignment (MapMan store resource 542)

Genes assigned to this bin (3):
- pp3c16_16890v3.1
- pp3c27_2170v3.1
- pp3c6_18240v3.1

Identifier: 22.2.1.1.3
Parent bin: Vesicle trafficking > retrograde trafficking > Coat protein I (COPI) coatomer machinery > coat protein complex
